Organism: Fusarium kuroshium. Proteins placed by automatic annotation (unreviewed entries).

Other members. Genes: CDV36_011292 (A0A3M2RUW4)

Pathway: protein lipoylation via exogenous pathway (protein modification) in Fusarium kuroshium.
